MapMan bin: Amino acid metabolism > biosynthesis > pyruvate family > pyruvate-derived amino acids > acetolactate synthase complex > catalytic subunit
Species: Tripterygium wilfordii
Database: MapMan bin assignment (PLAZA 5.0)
Identifier: 4.1.3.2.1.1
Parent bin: Amino acid metabolism > biosynthesis > pyruvate family > pyruvate-derived amino acids > acetolactate synthase complex

Genes assigned to this bin (3):
- TWI12G0787
- TWI56G0015
- TWI32G0594
